Protein biosynthesis > translation elongation > eEF2 mRNA-translocation factor activity > mRNA-translocation factor (eEF2)
Brassica rapa, MapMan bin assignment (PLAZA 5.0)

Identifier: 17.5.2.1
Parent bin: Protein biosynthesis > translation elongation > eEF2 mRNA-translocation factor activity

Genes assigned to this bin (1):
- BraA02t08891Z
